1-deoxy-D-xylulose 5-phosphate biosynthesis in Mycobacterium botniense

Class: Metabolic intermediate biosynthesis. Proteins placed by automatic annotation (unreviewed entries).

Sub-pathway: 1-deoxy-D-xylulose 5-phosphate from D-glyceraldehyde 3-phosphate and pyruvate
Step 1 of 1: 1-deoxy-D-xylulose-5-phosphate synthase (EC 2.2.1.7). Genes: dxs (MBOT_36770, A0A7I9Y2K8)
  D-glyceraldehyde 3-phosphate + pyruvate + H(+) = 1-deoxy-D-xylulose 5-phosphate + CO2 [RHEA:12605]
